PIERCE1: predicted functional interactions
Reactome functional interaction network. Organism: Homo sapiens.

PIERCE1 has a predicted functional interaction (classifier score) with CFAP141 (0.89), RIBC2 (0.89), TEKT1 (0.89), TEKT4 (0.89).